Mannose type O-glycan biosynthesis - Lichenostomus cassidix (helmeted honeyeater)
KEGG pathway lcai00515
Organism: Lichenostomus cassidix (helmeted honeyeater)
Projected from a reference pathway through KEGG orthologs, so not all of it need apply to this organism.
Only part of this genome's gene assignments is listed here.
Class: Metabolism > Glycan biosynthesis and metabolism

[Reactions]
* (GlcNAc)1 (Man)1 (Ser/Thr)1 => O-mannose core M3. G13087 + UDP-N-acetyl-D-galactosamine <=> O-mannose core M3 + UDP (R12292, EC 2.4.1.313). Catalysed by beta-1,3-N-acetylgalactosaminyltransferase 2: B3GALNT2 (146439588).
* O-mannose core M3 => Phospho-core M3. O-mannose core M3 + ATP <=> Phospho-core M3 + ADP (R12293, EC 2.7.1.183). Catalysed by glycoprotein-mannosyl O6-kinase: POMK (146438108).

[Other genes on the map]
* ST3GAL3 (146433826): N-acetyllactosaminide alpha-2,3-sialyltransferase (sialyltransferase 6) [K00781; EC 2.4.3.6]
* B4GALT1 (146424573): beta-1,4-galactosyltransferase 1 [K07966; EC 2.4.1.22, 2.4.1.90, 2.4.1.38, 2.4.1.-]
